Organism: Cyanobacterium stanieri PCC 7202. Proteins placed by automatic annotation (unreviewed entries).

Sub-pathway: L-valine from pyruvate
Step 1 of 4: acetolactate synthase (EC 2.2.1.6). Genes: Cyast_1132 (K9YJG9), Cyast_2526 (K9YNL4)
  2 pyruvate + H(+) = (2S)-2-acetolactate + CO2 [RHEA:25249]
Step 2 of 4: ketol-acid reductoisomerase (NADP(+)) (EC 1.1.1.86); ketol-acid reductoisomerase [NAD(P)(+)] (EC 1.1.1.383). Genes: ilvC (Cyast_1857, K9YMX1)
  (2R)-2,3-dihydroxy-3-methylbutanoate + NADP(+) = (2S)-2-acetolactate + NADPH + H(+) [RHEA:22068]
  (2R,3R)-2,3-dihydroxy-3-methylpentanoate + NADP(+) = (S)-2-ethyl-2-hydroxy-3-oxobutanoate + NADPH + H(+) [RHEA:13493]
Step 3 of 4: dihydroxy-acid dehydratase (EC 4.2.1.9). Genes: ilvD (Cyast_0275, K9YIN4)
  (2R,3R)-2,3-dihydroxy-3-methylpentanoate = (S)-3-methyl-2-oxopentanoate + H2O [RHEA:27694]
  (2R)-2,3-dihydroxy-3-methylbutanoate = 3-methyl-2-oxobutanoate + H2O [RHEA:24809]
Step 4 of 4: branched-chain-amino-acid transaminase (EC 2.6.1.42). Genes: ilvE (Cyast_1614, K9YME2)
  L-valine + 2-oxoglutarate = 3-methyl-2-oxobutanoate + L-glutamate [RHEA:24813]
  L-leucine + 2-oxoglutarate = 4-methyl-2-oxopentanoate + L-glutamate [RHEA:18321]
  L-isoleucine + 2-oxoglutarate = (S)-3-methyl-2-oxopentanoate + L-glutamate [RHEA:24801]

Pathway: L-valine biosynthesis (amino-acid biosynthesis) in Cyanobacterium stanieri PCC 7202.
